Organism: Selaginella moellendorffii

Inferred computationally, by protein orthology, from the curated rice pathway; names of forms and residue numbers follow that pathway's proteins.

Steps (the source gives no order):

Step 1. Expression of XXT1
Outputs: Homologues of XXT1
Compartment: cell wall
Where:
  Homologues of XXT1 = any of GT34A2-1, GT34A1-2, GT34A1-1

Step 2. Expression of EXPA17
Outputs: Homologues of EXPA17
Compartment: cell wall
Where:
  Homologues of EXPA17 = any of SELMODRAFT_112430, LOC9643349, LOC9632060, LOC9631834

Step 3. Expression of AUX1
Outputs: Homologues of AUX1
Compartment: plasma membrane
Where:
  Homologues of AUX1 = any of LOC9638673, AUX1B-1, LOC9659427, AUX1B-2

Step 4. Expression of SAPK10
Outputs: Homologues of SnRK2-like
Compartment: cytosol
Where:
  Homologues of SnRK2-like = any of OST2-1, OST2-2

Members (13): AUX1B-1, AUX1B-2, GT34A1-1, GT34A1-2, GT34A2-1, LOC9631834, LOC9632060, LOC9638673, LOC9643349, LOC9659427, OST2-1, OST2-2, SELMODRAFT_112430

Pathway: Development of root hair
Plant Reactome R-SMO-9639861; GO: root hair cell development (GO:0080147)

Parent pathway: Root structure development